UMP biosynthesis via salvage pathway in Williamsoniiplasma somnilux

Class: Pyrimidine metabolism. Proteins placed by automatic annotation (unreviewed entries).

Sub-pathway: UMP from uracil
Step 1 of 1: uracil phosphoribosyltransferase (EC 2.4.2.9). Genes: upp (ESOMN_v1c06710, A0A2K8P2D5)
  UMP + diphosphate = 5-phospho-alpha-D-ribose 1-diphosphate + uracil [RHEA:13017]

Sub-pathway: UMP from uridine
Step 1 of 1: uridine/cytidine kinase (EC 2.7.1.48). Genes: udk (ESOMN_v1c03380, A0A2K8NY20)
  uridine + ATP = UMP + ADP + H(+) [RHEA:16825]
  cytidine + ATP = CMP + ADP + H(+) [RHEA:24674]
